A KEGG organism pathway
Organism: Brochothrix thermosphacta (Prokaryotes > Bacteria > Bacilli > Brochothrix)
The steps and any description are KEGG's general ones. This genome's genes are matched to them by orthology.

Genes
mfd (CNY62_06190): transcription-repair coupling factor [K03723; EC 5.6.2.4]
CNY62_07160: excinuclease ABC subunit UvrA [K03701]
CNY62_07155: excinuclease ABC subunit UvrB [K03702]
CNY62_02785: excinuclease ABC subunit UvrC [K03703]
pcrA (CNY62_09070): DNA helicase PcrA [K03657; EC 5.6.2.4]
CNY62_08815: DNA polymerase I [K02335; EC 2.7.7.7]
ligA (CNY62_09075): NAD-dependent DNA ligase LigA [K01972; EC 6.5.1.2]

Name of this pathway: Nucleotide excision repair - Brochothrix thermosphacta
KEGG pathway bths03420
Class: Genetic Information Processing > Replication and repair
